Nucleotide excision repair - Aminithiophilus ramosus
KEGG pathway aram03420
Organism: Aminithiophilus ramosus (Prokaryotes > Bacteria > Synergistota > Aminithiophilus)
Genes are placed on KEGG's reference pathway by orthology. The organism may not use every step.
Class: Genetic Information Processing > Replication and repair

Nucleotide excision repair (NER) is a mechanism to recognize and repair bulky DNA damage caused by compounds, environmental carcinogens, and exposure to UV-light. In humans hereditary defects in the NER pathway are linked to at least three diseases: xeroderma pigmentosum (XP), Cockayne syndrome (CS), and trichothiodystrophy (TTD). The repair of damaged DNA involves at least 30 polypeptides within two different sub-pathways of NER known as transcription-coupled repair (TCR-NER) and global genome repair (GGR-NER). TCR refers to the expedited repair of lesions located in the actively transcribed strand of genes by RNA polymerase II (RNAP II). In GGR-NER the first step of damage recognition involves XPC-hHR23B complex together with XPE complex (in prokaryotes, uvrAB complex). The following steps of GGR-NER and TCR-NER are similar.

Genes
  mfd (KAR29_07710): transcription-repair coupling factor [K03723; EC 5.6.2.4]
  uvrA (KAR29_06505): excinuclease ABC subunit UvrA [K03701]
  uvrB (KAR29_06500): excinuclease ABC subunit UvrB [K03702]
  KAR29_07335: excinuclease ABC subunit UvrC [K03703]
  KAR29_03635: UvrD-helicase domain-containing protein [K03657; EC 5.6.2.4]
  KAR29_07930: DNA polymerase I [K02335; EC 2.7.7.7]
  ligA (KAR29_03995): NAD-dependent DNA ligase LigA [K01972; EC 6.5.1.2]
